One subsystem of Path2Models BMID000000141615, a genome-scale metabolic model of Treponema paraluiscuniculi (strain Cuniculi A): 9 reactions and 7 genes.
The model assigns no subsystems; reactions are grouped by the KEGG pathway of their KEGG reaction, so a group may be only a fragment of its pathway. Arrows are two-way because the pipeline did not curate directions.

reaction | equation | compartment | EC | gene rule | PMID
ATP:thiamine-diphosphate phosphotransferase | Thiamin triphosphate + ADP <-> ATP + Thiamine diphosphate | intracellular | 2.7.4.15, 2.7.6.2 | TPCCA_0518 | -
ATP:thiamine diphosphotransferase | H(+) + AMP + Thiamine diphosphate <-> ATP + Thiamine | intracellular | 2.7.6.2 | TPCCA_0518 | -
Thiamin-triphosphate phosphohydrolase | Thiamin triphosphate + H2O <-> H(+) + Thiamine diphosphate + phosphate | intracellular | 3.6.1.28 | TPCCA_0518 | -
L-cysteine:[ThiI] sulfurtransferase | L-cysteine zwitterion + [Enzyme]-cysteine <-> L-alanine zwitterion + [Enzyme]-S-sulfanylcysteine | intracellular | 2.8.1.7 | TPCCA_0614 or TPCCA_0863 | -
R07461 | [Enzyme]-S-sulfanylcysteine + C15813 <-> C15814 | intracellular | - | TPCCA_0559 | -
1-Deoxy-D-xylulose-5-phosphate pyruvate-lyase (carboxylating) | H(+) + pyruvate + D-glyceraldehyde 3-phosphate <-> CO(2) + 1-deoxy-D-xylulose 5-phosphate(2-) | intracellular | 2.2.1.7 | TPCCA_0824 or MetaCyc_GJC6_846_MONOMER | -
ATP:4-amino-2-methyl-5-phosphomethylpyrimidine phosphotransferase | 2-Methyl-4-amino-5-hydroxymethylpyrimidine diphosphate + ADP <-> ATP + 4-amino-2-methyl-5-phosphonatomethylpyrimidine(2-) | intracellular | 2.7.4.7 | MetaCyc_GJC6_123_MONOMER | -
ATP:4-amino-5-hydroxymethyl-2-methylpyrimidine 5-phosphotransferase | H(+) + ADP + 4-amino-2-methyl-5-phosphonatomethylpyrimidine(2-) <-> ATP + 4-amino-5-hydroxymethyl-2-methylpyrimidine | intracellular | 2.7.1.49 | MetaCyc_GJC6_123_MONOMER | -
2-(2-carboxy-4-methylthiazol-5-yl)ethyl phosphate isomerase | 2-(2-carboxy-4-methylthiazol-5-yl)ethyl phosphate <-> (R,Z)- 2-(2-carboxy-4-methylthiazol-5(2H)-ylidene)ethyl phosphate | intracellular | 5.3.99.10 | - | -

Subsystem: Thiamine metabolism